Pathway: beta-Alanine metabolism - Aminobacter niigataensis
KEGG pathway anj00410
Organism: Aminobacter niigataensis (Prokaryotes > Bacteria > Alphaproteobacteria > Aminobacter)
Derived from the reference map by orthology, which does not show that the pathway is active here.
Class: Metabolism > Metabolism of other amino acids

## Pyrimidine degradation, uracil => beta-alanine, thymine => 3-aminoisobutanoate (module M00046, complete in this genome)
1. Uracil <=> 5,6-Dihydrouracil. 5,6-Dihydrouracil + NAD+ <=> Uracil + NADH + H+ (R00977, EC 1.3.1.1). Catalysed by dihydropyrimidine dehydrogenase (NAD+) subunit PreT: AMD1_2640; dihydropyrimidine dehydrogenase (NAD+) subunit PreA: preA (AMD1_2641).
2. 5,6-Dihydrouracil <=> 3-Ureidopropionate. 5,6-Dihydrouracil + H2O <=> 3-Ureidopropionate (R02269, EC 3.5.2.2). Catalysed by dihydropyrimidinase: dht (AMD1_2652).
3. 3-Ureidopropionate <=> beta-Alanine. 3-Ureidopropionate + H2O <=> beta-Alanine + CO2 + Ammonia (R00905, EC 3.5.1.6). Catalysed by beta-ureidopropionase / N-carbamoyl-L-amino-acid hydrolase: hyuC (AMD1_2649), hyuC (AMD1_PA0184).
4. New starting compound: Thymine => (R)-5,6-Dihydrothymine. (R)-5,6-Dihydrothymine + NAD+ <=> Thymine + NADH + H+ (R11026, EC 1.3.1.1). Catalysed by dihydropyrimidine dehydrogenase (NAD+) subunit PreT: AMD1_2640; dihydropyrimidine dehydrogenase (NAD+) subunit PreA: preA.
5. (R)-5,6-Dihydrothymine => (R)-3-Ureidoisobutyrate. (R)-5,6-Dihydrothymine + H2O <=> (R)-3-Ureidoisobutyrate (R03055, EC 3.5.2.2). Catalysed by dihydropyrimidinase: dht.
6. (R)-3-Ureidoisobutyrate => (R)-3-Amino-2-methylpropanoate. (R)-3-Ureidoisobutyrate + H2O <=> (R)-3-Amino-2-methylpropanoate + CO2 + Ammonia (R04666, EC 3.5.1.6). Catalysed by beta-ureidopropionase / N-carbamoyl-L-amino-acid hydrolase: hyuC.

## Further reactions
  Propenoyl-CoA <=> 3-Hydroxypropionyl-CoA. 3-Hydroxypropionyl-CoA <=> Propenoyl-CoA + H2O (R03045, EC 4.2.1.17). Catalysed by enoyl-CoA hydratase: fadB (AMD1_5159); 3-hydroxyacyl-CoA dehydrogenase / enoyl-CoA hydratase / 3-hydroxybutyryl-CoA epimerase: AMD1_4939.
  3-Oxopropanoate => Acetyl-CoA. 3-Oxopropanoate + CoA + NAD+ <=> Acetyl-CoA + CO2 + NADH + H+ (R00705, EC 1.2.1.18, 1.2.1.27). Catalysed by malonate-semialdehyde dehydrogenase (acetylating) / methylmalonate-semialdehyde dehydrogenase: bauC (AMD1_1319).
  3-Oxopropanoate => Acetyl-CoA. 3-Oxopropanoate + CoA + NADP+ <=> Acetyl-CoA + CO2 + NADPH + H+ (R00706, EC 1.2.1.18). Catalysed by malonate-semialdehyde dehydrogenase (acetylating) / methylmalonate-semialdehyde dehydrogenase: bauC.
  3-Oxopropanoate <=> beta-Alanine. L-Alanine + 3-Oxopropanoate <=> Pyruvate + beta-Alanine (R00907, EC 2.6.1.18). Catalysed by beta-alanine--pyruvate transaminase: bauA (AMD1_2648).
  beta-Alanine <=> 3-Oxopropanoate. beta-Alanine + 2-Oxoglutarate <=> 3-Oxopropanoate + L-Glutamate (R00908, EC 2.6.1.19). Catalysed by 4-aminobutyrate aminotransferase: puuE (AMD1_0381).
  beta-Alanine => Pantothenate. ATP + (R)-Pantoate + beta-Alanine <=> AMP + Diphosphate + Pantothenate (R02473, EC 6.3.2.1). Catalysed by pantoate--beta-alanine ligase: panC (AMD1_3791).
  L-Aspartate => beta-Alanine. L-Aspartate <=> beta-Alanine + CO2 (R00489, EC 4.1.1.11). Catalysed by aspartate 1-decarboxylase: panD (AMD1_3912).
  3-Aminopropanal => beta-Alanine. 3-Aminopropanal + NAD+ + H2O <=> beta-Alanine + NADH + H+ (R00904, EC 1.2.1.3). Catalysed by aldehyde dehydrogenase (NAD+): aldA (AMD1_0352), dhaS (AMD1_1146), ald (AMD1_1875), dhaS (AMD1_5069).
  4-Aminobutyraldehyde => 4-Aminobutanoate. 4-Aminobutyraldehyde + NAD+ + H2O <=> 4-Aminobutanoate + NADH + H+ (R02549, EC 1.2.1.19, 1.2.1.3). Catalysed by aldehyde dehydrogenase (NAD+): aldA, dhaS, ald; aminobutyraldehyde dehydrogenase: patD (AMD1_1986).

## Modules complete in this genome
  Pyrimidine degradation, uracil => beta-alanine, thymine => 3-aminoisobutanoate (M00046)
